Pathway: Histidine metabolism - Fodinisporobacter ferrooxydans
KEGG pathway ffe00340
Organism: Fodinisporobacter ferrooxydans (Prokaryotes > Bacteria > Bacilli > Fodinisporobacter)
Genes are placed on KEGG's reference pathway by orthology. The organism may not use every step.
Only part of this genome's gene assignments is listed here.
Class: Metabolism > Amino acid metabolism

Histidine biosynthesis, PRPP => histidine (module M00026, complete in this genome)
1. 5-Phospho-alpha-D-ribose 1-diphosphate <=> 1-(5-Phospho-D-ribosyl)-ATP. 1-(5-Phospho-D-ribosyl)-ATP + Diphosphate <=> ATP + 5-Phospho-alpha-D-ribose 1-diphosphate (R01071, EC 2.4.2.17). Catalysed by ATP phosphoribosyltransferase: hisG (LSG31_03555); ATP phosphoribosyltransferase regulatory subunit: hisZ (LSG31_03560).
2. 1-(5-Phospho-D-ribosyl)-ATP => Phosphoribosyl-AMP. 1-(5-Phospho-D-ribosyl)-ATP + H2O <=> Phosphoribosyl-AMP + Diphosphate (R04035, EC 3.6.1.31). Catalysed by phosphoribosyl-AMP cyclohydrolase / phosphoribosyl-ATP pyrophosphohydrolase: hisIE (LSG31_03525).
3. Phosphoribosyl-AMP => 5-(5-Phospho-D-ribosylaminoformimino)-1-(5-phosphoribosyl)-imidazole-4-carboxamide. Phosphoribosyl-AMP + H2O <=> 5-(5-Phospho-D-ribosylaminoformimino)-1-(5-phosphoribosyl)-imidazole-4-carboxamide (R04037, EC 3.5.4.19). Catalysed by phosphoribosyl-AMP cyclohydrolase / phosphoribosyl-ATP pyrophosphohydrolase: hisIE.
4. 5-(5-Phospho-D-ribosylaminoformimino)-1-(5-phosphoribosyl)-imidazole-4-carboxamide <=> N-(5'-Phospho-D-1'-ribulosylformimino)-5-amino-1-(5''-phospho-D-ribosyl)-4-imidazolecarboxamide (R04640, EC 5.3.1.16). Catalysed by phosphoribosylformimino-5-aminoimidazole carboxamide ribotide isomerase: hisA (LSG31_03535).
5. N-(5'-Phospho-D-1'-ribulosylformimino)-5-amino-1-(5''-phospho-D-ribosyl)-4-imidazolecarboxamide => D-erythro-1-(Imidazol-4-yl)glycerol 3-phosphate. N-(5'-Phospho-D-1'-ribulosylformimino)-5-amino-1-(5''-phospho-D-ribosyl)-4-imidazolecarboxamide + L-Glutamine <=> D-erythro-1-(Imidazol-4-yl)glycerol 3-phosphate + 1-(5'-Phosphoribosyl)-5-amino-4-imidazolecarboxamide + L-Glutamate (R04558, EC 4.3.2.10). Catalysed by imidazole glycerol-phosphate synthase subunit HisF: hisF (LSG31_03530); imidazole glycerol-phosphate synthase subunit HisH: hisH (LSG31_03540).
6. D-erythro-1-(Imidazol-4-yl)glycerol 3-phosphate => 3-(Imidazol-4-yl)-2-oxopropyl phosphate. D-erythro-1-(Imidazol-4-yl)glycerol 3-phosphate <=> 3-(Imidazol-4-yl)-2-oxopropyl phosphate + H2O (R03457, EC 4.2.1.19). Catalysed by imidazoleglycerol-phosphate dehydratase: hisB (LSG31_03545).
7. 3-(Imidazol-4-yl)-2-oxopropyl phosphate <=> L-Histidinol phosphate. L-Histidinol phosphate + 2-Oxoglutarate <=> 3-(Imidazol-4-yl)-2-oxopropyl phosphate + L-Glutamate (R03243, EC 2.6.1.9). Catalysed by histidinol-phosphate aminotransferase: hisC (LSG31_20675).
8. L-Histidinol phosphate => L-Histidinol. L-Histidinol phosphate + H2O <=> L-Histidinol + Orthophosphate (R03013, EC 3.1.3.15). Catalysed by histidinol-phosphatase (PHP family): LSG31_21930.
9. L-Histidinol => L-Histidinal. L-Histidinol + NAD+ <=> L-Histidinal + NADH + H+ (R03012, EC 1.1.1.23). Catalysed by histidinol dehydrogenase: hisD (LSG31_03550).
10. L-Histidinal => L-Histidine. L-Histidinal + H2O + NAD+ <=> L-Histidine + NADH + H+ (R01163, EC 1.1.1.23). Catalysed by histidinol dehydrogenase: hisD.

Further reactions
* Imidazole-4-acetaldehyde => Imidazole-4-acetate. Imidazole-4-acetaldehyde + NAD+ + H2O <=> Imidazole-4-acetate + NADH + H+ (R04065, EC 1.2.1.3). Catalysed by aldehyde dehydrogenase (NAD+): LSG31_05640.

Modules complete in this genome
* Histidine biosynthesis, PRPP => histidine (M00026)
